# Sulfur relay system - Corynebacterium ammoniagenes
KEGG pathway camg04122
Organism: Corynebacterium ammoniagenes (Prokaryotes > Bacteria > Actinomycetota > Corynebacterium)
The steps and any description are KEGG's general ones. This genome's genes are matched to them by orthology.
Class: Genetic Information Processing > Folding, sorting and degradation

Interactions and regulation (reference wiring, genes placed by orthology):
* CAMM_08050 [iscS] activates CAMM_03210 [TST]/CAMM_11510 [TST].
* CAMM_01185 [moaD] binds CAMM_01165 [moeZR]/CAMM_04595 [moeZR].
* CAMM_01185 [moaD] activates CAMM_01170 [MOCS2B].
* CAMM_08050 [iscS] activates CAMM_01165 [moeZR]/CAMM_04595 [moeZR].

Genes:
* CAMM_08050: cysteine desulfurase [K04487; EC 2.8.1.7]
* CAMM_03210: thiosulfate sulfurtransferase [K01011; EC 2.8.1.1, 2.8.1.2]
* CAMM_11510: sulfultransferase [K01011; EC 2.8.1.1, 2.8.1.2]
* CAMM_08035: thiouridylase [K00566; EC 2.8.1.13]
* CAMM_01170: molybdopterin converting factor [K03635; EC 2.8.1.12]
* CAMM_08220: molybdenum cofactor biosynthesis protein MoeA [K03639; EC 4.1.99.22]
* CAMM_01185: molybdopterin biosynthesis protein MoaD2 [K03636]
* CAMM_01165: molybdopterin biosynthesis protein MoeB [K21147; EC 2.7.7.80, 2.7.7.-, 2.8.1.11, 2.8.1.-]
* CAMM_04595: thiamine biosynthesis protein ThiF [K21147; EC 2.7.7.80, 2.7.7.-, 2.8.1.11, 2.8.1.-]
* CAMM_08230: molybdenum cofactor biosynthesis protein MoaC [K03637; EC 4.6.1.17]
* CAMM_04585: thiamine biosynthesis protein ThiS [K03154]
